# Solute transport > carrier-mediated transport > DMT superfamily > NST-TPT group > phosphometabolite transporter (KVAG)

Organism: Cucumis sativus L.
Source: MapMan bin assignment (PLAZA 5.0)

Genes assigned to this bin (1):
- CsaV3_4G028310

Identifier: 24.2.1.1.2
Parent bin: Solute transport > carrier-mediated transport > DMT superfamily > NST-TPT group
